Gut microbiome atlas model msp_1728: Cysteine and methionine metabolism
Organism: unclassified Sutterellaceae (metagenomic species pangenome msp_1728)
11 reactions.
The model file names no subsystems; reactions are grouped by the subsystem or pathway that their identifiers have in BiGG, VMH, KEGG or MetaCyc, so a group may be only a fragment of its pathway.

1. S-Adenosyl-L-homocysteine hydrolase, EC 3.3.1.1
   Adenosine + Homocysteine => H2O + S-Adenosyl-homocysteine  (cytosol)

2. S-Adenosyl-L-homocysteine homocysteinylribohydrolase, EC 3.2.2.9
   H2O + S-Adenosyl-homocysteine <=> Adenine + S-Ribosylhomocysteine  (cytosol)

3. O3-Acetyl-L-serine acetate-lyase (adding hydrogen sulfide), EC 2.5.1.47, 2.5.1.65, 4.2.99.8
   H2S + O-Acetyl-L-serine => Acetate + H+ + L-Cysteine  (cytosol)

4. L-Cysteine:oxygen oxidoreductase, EC 1.13.11.20
   O2 + L-Cysteine => H+ + 3-Sulfinoalanine  (cytosol)

5. 5-Methyltetrahydrofolate:L-homocysteine S-methyltransferase, EC 2.1.1.13, 2.1.1.14
   5-Methyltetrahydrofolate + Homocysteine => L-Methionine + Tetrahydrofolate  (cytosol)

6. ATP:L-methione S-adenosyltransferase, EC 2.5.1.6
   H2O + ATP + L-Methionine <=> Phosphate + PPi + S-Adenosyl-L-methionine  (cytosol)

7. S-Adenosyl-L-methionine:L-homocysteine S-methyltransferase, EC 2.1.1.10
   S-Adenosyl-L-methionine + Homocysteine => S-Adenosyl-homocysteine + L-Methionine + H+  (cytosol)

8. 2-keto-4-methylthiobutyrate transamination, EC 2.6.1.5, 2.6.1.57
   L-Glutamate + 4-methylthio 2-oxobutyrate <=> 2-Oxoglutarate + L-Methionine  (cytosol)

9. Acetyl-CoA:L-homoserine O-acetyltransferase, EC 2.3.1.31
   Acetyl-CoA + L-Homoserine => CoA + O-Acetyl-L-homoserine  (cytosol)

10. L-cysteate bisulfite-lyase (deaminating), EC 4.4.1.25
   H2O + L-Cysteate => NH3 + Pyruvate + Sulfite  (cytosol)

11. 3-Mercaptopyruvate:cyanide sulfurtransferase, EC 2.8.1.2
   Sulfite + Mercaptopyruvate => Pyruvate + H+ + H2S2O3  (cytosol)